Organism: Exiguobacterium artemiae 255-15. Proteins placed by automatic annotation (unreviewed entries).

Sub-pathway: L-kynurenine from L-tryptophan
Step 2 of 2: arylformamidase (EC 3.5.1.9). Genes: kynB (Exig_0179, B1YHD3)
  N-formyl-L-kynurenine + H2O = L-kynurenine + formate + H(+) [RHEA:13009]

Pathway: L-tryptophan degradation via kynurenine pathway (amino-acid degradation) in Exiguobacterium artemiae 255-15.
